Organism: Triticum aestivum
Source: MapMan bin assignment (PLAZA 5.0)

Genes assigned to this bin (34):
LOC123041756 LOC123044798 LOC123046556 LOC123049717 LOC123052800 LOC123054413 LOC123087001 LOC123088276 LOC123090638 LOC123090965 LOC123095668 LOC123095990 LOC123128103 LOC123128605 LOC123130792 LOC123134282 LOC123137890 LOC123138478 LOC123141646 LOC123145192 LOC123145726 LOC123149787 LOC123152045 LOC123157195 LOC123166486
LOC123169214 LOC123185812 LOC123188617 LOC123190269 TraesCS6A03G0135900 TraesCS6A03G0431300 TraesCS6A03G0920200 TraesCS6B03G0531500 TraesCS6D03G0365200

MapMan bin: RNA biosynthesis > transcriptional regulation > GRF-GIF transcription factor complex > component GRF
Identifier: 15.5.50.1
Parent bin: RNA biosynthesis > transcriptional regulation > GRF-GIF transcription factor complex
